MapMan bin: Protein homeostasis > ubiquitin-proteasome system > 26S proteasome > 19S regulatory particle > ATPase components > regulatory component RPT3
Species: Tarenaya hassleriana
Database: MapMan bin assignment (PLAZA 5.0)
Identifier: 19.2.5.2.1.3
Parent bin: Protein homeostasis > ubiquitin-proteasome system > 26S proteasome > 19S regulatory particle > ATPase components

Genes assigned to this bin (2):
- THA.LOC104814926
- THA.LOC104823340
